Organism: Lupinus albus
Source: MapMan bin assignment (PLAZA 5.0)

Genes assigned to this bin (1):
- Lalb_Chr13g0300161

MapMan bin: RNA processing > pre-mRNA splicing > U2-type-intron-specific major spliceosome > U4/U6 U5 small nuclear ribonucleoprotein particle (snRNP) > protein factor (snRNP27)
Identifier: 16.2.1.5.1
Parent bin: RNA processing > pre-mRNA splicing > U2-type-intron-specific major spliceosome > U4/U6 U5 small nuclear ribonucleoprotein particle (snRNP)
